Organism: Populus trichocarpa. PlantSEED functional roles with their genes and reactions; genes were assigned by protein similarity to curated Arabidopsis enzymes.

Long chain fatty acyl-CoA reductase [alcohol-forming] (EC 1.2.1.n2)
  genes: Potri.004G185000, Potri.004G185100, Potri.006G196500, Potri.009G144900, Potri.009G145000, Potri.009G145100, Potri.016G031600, Potri.016G062200, Potri.019G075201
  2 NADPH + 2 H+ + VERY-LONG-CHAIN-FATTY-ACYL-COA <=> 2 NADP + CoA + Very-Long-Chain-Alcohols
Long-chain-alcohol O-fatty-acyltransferase (EC 2.3.1.75)
  genes: Potri.012G014200, Potri.019G070900, Potri.019G070975
  Fatty-Acyl-CoA + Very-Long-Chain-Alcohols <=> CoA + Wax-Esters
Fatty aldehyde decarbonylase (EC 4.1.99.-)
  genes: Potri.014G152301, Potri.014G152600, Potri.014G152900, Potri.014G180300
  Very-Long-Chain-Aldehydes <=> CO + Alkanes
Diacylglycerol O-acyltransferase (EC 2.3.1.20)
  genes: Potri.002G187300, Potri.006G147600, Potri.010G003200, Potri.011G145900, Potri.012G014200, Potri.018G066100, Potri.019G070900, Potri.019G070975
  Butyryl-CoA + 1,2-dibutyrin <=> CoA + Tributyrin

PlantSEED subsystem: Cuticular wax.
Class: Lipids
MetaCyc pathways covered: cuticular wax biosynthesis